Organism: Brachybacterium faecium DSM 4810. Proteins placed by automatic annotation (unreviewed entries).

Member: coproporphyrinogen III oxidase (coproporphyrin-forming) (EC 1.3.3.15). Genes: Bfae_26760 (C7MH01)
  coproporphyrinogen III + 3 O2 = coproporphyrin III + 3 H2O2 [RHEA:43436]
Member: coproporphyrin ferrochelatase (EC 4.99.1.9). Genes: cpfC (Bfae_26780, C7MH03)
  Fe-coproporphyrin III + 2 H(+) = coproporphyrin III + Fe(2+) [RHEA:49572]

Pathway: protoheme biosynthesis (porphyrin-containing compound metabolism) in Brachybacterium faecium DSM 4810.
